Organism: Lotus japonicus
Source: MapMan bin assignment (PLAZA 5.0)

Genes assigned to this bin (2):
- Lj4g0016505
- Lj6g0008986

MapMan bin: Cellular respiration > pyruvate oxidation > mitochondrial pyruvate dehydrogenase complex > regulation > pyruvate dehydrogenase kinase
Identifier: 2.2.1.4.1
Parent bin: Cellular respiration > pyruvate oxidation > mitochondrial pyruvate dehydrogenase complex > regulation
